Sulfate assimilation in Sinocyclocheilus rhinocerous

Class: Sulfur metabolism. Proteins placed by automatic annotation (unreviewed entries).

Other members. Genes: LOC107706845 (A0A673FM85), LOC107724695 (A0A673JKJ7), papss2a (A0A673KCB6), LOC107753426 (A0A673KKJ2), LOC107744767 (A0A673KPL2)
